Organism: Torulaspora delbrueckii. Proteins placed by automatic annotation (unreviewed entries).

Sub-pathway: L-glutamate from 2-oxoglutarate and L-glutamine (NAD(+) route)
Step 1 of 1: glutamate synthase (NADH) (EC 1.4.1.14). Genes: TDEL0C01870 (TDEL_0C01870, G8ZRD4)
  2 L-glutamate + NAD(+) = L-glutamine + 2-oxoglutarate + NADH + H(+) [RHEA:13753]

Pathway: L-glutamate biosynthesis via GLT pathway (amino-acid biosynthesis) in Torulaspora delbrueckii.
